Glycolysis in Yimella cx-51

Genome GCF_017654605.1 (Actinomycetota); 11 of 18 orthologous groups present.

- Pgi, Glucose-6-phosphate isomerase (COG0166; EC 5.3.1.9): J5M86_RS07025 (WP_188060787.1, 538 aa)
  alpha-D-glucose 6-phosphate = beta-D-fructose 6-phosphate
- PfkA, 6-phosphofructokinase, ATP- or PPi-dependent (COG0205; EC 2.7.1.11;EC 2.7.1.90): J5M86_RS13705 (WP_188058922.1, 340 aa)
  beta-D-fructose 6-phosphate + ATP = beta-D-fructose 1,6-bisphosphate + ADP + H(+); beta-D-fructose 6-phosphate + diphosphate = beta-D-fructose 1,6-bisphosphate + phosphate + H(+)
- RbsK, 6-phosphofructokinase, ribokinase family (COG0524; EC 2.7.1.11): J5M86_RS08970 (WP_188060965.1, 326 aa), J5M86_RS11440 (WP_188059307.1, 313 aa), J5M86_RS13760 (WP_188058913.1, 322 aa)
  beta-D-fructose 6-phosphate + ATP = beta-D-fructose 1,6-bisphosphate + ADP + H(+)
- Fba, Fructose bisphosphate aldolase, class II (COG0191; EC 4.1.2.13): J5M86_RS12795 (WP_188059080.1, 341 aa)
  beta-D-fructose 1,6-bisphosphate = D-glyceraldehyde 3-phosphate + dihydroxyacetone phosphate
- FbaB, Fructose bisphosphate aldolase, class IA (COG1830; EC 4.1.2.13): J5M86_RS13765 (WP_188058912.1, 300 aa)
  beta-D-fructose 1,6-bisphosphate = D-glyceraldehyde 3-phosphate + dihydroxyacetone phosphate
- TpiA, Triosephosphate isomerase (COG0149; EC 5.3.1.1): J5M86_RS06995 (WP_188060793.1, 266 aa)
  D-glyceraldehyde 3-phosphate = dihydroxyacetone phosphate
- GapA, Glyceraldehyde-3-phosphate dehydrogenase (COG0057; EC 1.2.1.12): J5M86_RS06985 (WP_188060795.1, 334 aa)
  D-glyceraldehyde 3-phosphate + phosphate + NAD(+) = (2R)-3-phospho-glyceroyl phosphate + NADH + H(+)
- Pgk, 3-phosphoglycerate kinase (COG0126; EC 2.7.2.3): J5M86_RS06990 (WP_188060794.1, 399 aa)
  (2R)-3-phosphoglycerate + ATP = (2R)-3-phospho-glyceroyl phosphate + ADP
- GpmA, Phosphoglycerate mutase, BPG-dependent (COG0588; EC 5.4.2.11): J5M86_RS12450 (WP_188059133.1, 247 aa)
  (2R)-2-phosphoglycerate = (2R)-3-phosphoglycerate
- Eno, Enolase (COG0148; EC 4.2.1.11): J5M86_RS03225 (WP_188059549.1, 425 aa)
  (2R)-2-phosphoglycerate = phosphoenolpyruvate + H2O
- PykF, Pyruvate kinase (COG0469; EC 2.7.1.40): J5M86_RS06770 (WP_188060830.1, 485 aa)
  pyruvate + ATP = phosphoenolpyruvate + ADP + H(+)
Not found in this genome: Glk (COG0837), Hxk (COG5026), OxdD (COG2140), Pfk2 (COG4809), Fba1 (COG3588), GpmI (COG0696), ApgM (COG3635)
